Phosphatidylcholine biosynthesis in Hylia prasina

Class: Phospholipid metabolism. Proteins placed by automatic annotation (unreviewed entries).

Sub-pathway: phosphatidylcholine from phosphocholine
Step 1 of 2: choline-phosphate cytidylyltransferase (EC 2.7.7.15). Genes: Pcyt1b (HYLPRA_R07146, A0A7K5WE13), Pcyt1a (HYLPRA_R12068, A0A7K5WMI2)
  phosphocholine + CTP + H(+) = CDP-choline + diphosphate [RHEA:18997]

Not placed at a step:
Member. Genes: Pemt (HYLPRA_R06288, A0A7K5WY93)
  1,2-di-(9Z,12Z-octadecadienoyl)-sn-glycero-3-phosphoethanolamine + S-adenosyl-L-methionine = 1,2-di-(9Z,12Z-octadecadienoyl)-sn-glycero-3-phospho-N-methylethanolamine + S-adenosyl-L-homocysteine + H(+) [RHEA:70739]
  1-hexadecanoyl-2-(4Z,7Z,10Z,13Z,16Z,19Z-docosahexaenoyl)-sn-glycero-3-phosphoethanolamine + S-adenosyl-L-methionine = 1-hexadecanoyl-2-(4Z,7Z,10Z,13Z,16Z,19Z-docosahexaenoyl)-sn-glycero-3-phospho-N-methylethanolamine + S-adenosyl-L-homocysteine + H(+) [RHEA:70763]
  1-hexadecanoyl-2-(4Z,7Z,10Z,13Z,16Z,19Z-docosahexaenoyl)-sn-glycero-3-phospho-N,N-dimethylethanolamine + S-adenosyl-L-methionine = 1-hexadecanoyl-2-(4Z,7Z,10Z,13Z,16Z,19Z-docosahexaenoyl)-sn-glycero-3-phosphocholine + S-adenosyl-L-homocysteine + H(+) [RHEA:70771]
  1,2-di-(9Z-octadecenoyl)-sn-glycero-3-phosphoethanolamine + S-adenosyl-L-methionine = 1,2-di-(9Z-octadecenoyl)-sn-glycero-3-phospho-N-methylethanolamine + S-adenosyl-L-homocysteine + H(+) [RHEA:70619]
  1,2-di-(9Z,12Z-octadecadienoyl)-sn-glycero-3-phospho-N-methylethanolamine + S-adenosyl-L-methionine = 1,2-di-(9Z,12Z-octadecadienoyl)-sn-glycero-3-phospho-N,N-dimethylethanolamine + S-adenosyl-L-homocysteine + H(+) [RHEA:70743]
  1,2-di-(9Z-octadecenoyl)-sn-glycero-3-phospho-N-methylethanolamine + S-adenosyl-L-methionine = 1,2-di-(9Z-octadecenoyl)-sn-glycero-3-phospho-N,N-dimethylethanolamine + S-adenosyl-L-homocysteine + H(+) [RHEA:46112]
  1-hexadecanoyl-2-(4Z,7Z,10Z,13Z,16Z,19Z-docosahexaenoyl)-sn-glycero-3-phospho-N-methylethanolamine + S-adenosyl-L-methionine = 1-hexadecanoyl-2-(4Z,7Z,10Z,13Z,16Z,19Z-docosahexaenoyl)-sn-glycero-3-phospho-N,N-dimethylethanolamine + S-adenosyl-L-homocysteine + H(+) [RHEA:70767]
  1,2-di-(9Z,12Z,15Z-octadecatrienoyl)-sn-glycero-3-phospho-N-methylethanolamine + S-adenosyl-L-methionine = 1,2-di-(9Z,12Z,15Z-octadecatrienoyl)-sn-glycero-3-phospho-N,N-dimethylethanolamine + S-adenosyl-L-homocysteine + H(+) [RHEA:70755]
  1,2-di-(9Z-octadecenoyl)-sn-glycero-3-phospho-N,N-dimethylethanolamine + S-adenosyl-L-methionine = 1,2-di-(9Z-octadecenoyl)-sn-glycero-3-phosphocholine + S-adenosyl-L-homocysteine + H(+) [RHEA:70623]
  1,2-di-(9Z,12Z-octadecadienoyl)-sn-glycero-3-phospho-N,N-dimethylethanolamine + S-adenosyl-L-methionine = 1,2-di-(9Z,12Z-octadecadienoyl)-sn-glycero-3-phosphocholine + S-adenosyl-L-homocysteine + H(+) [RHEA:70747]
  1,2-di-(9Z,12Z,15Z-octadecatrienoyl)-sn-glycero-3-phospho-N,N-dimethylethanolamine + S-adenosyl-L-methionine = 1,2-di-(9Z,12Z,15Z-octadecatrienoyl)-sn-glycero-3-phosphocholine + S-adenosyl-L-homocysteine + H(+) [RHEA:70759]
  1,2-di-(9Z,12Z,15Z-octadecatrienoyl)-sn-glycero-3-phosphoethanolamine + S-adenosyl-L-methionine = 1,2-di-(9Z,12Z,15Z-octadecatrienoyl)-sn-glycero-3-phospho-N-methylethanolamine + S-adenosyl-L-homocysteine + H(+) [RHEA:70751]
